Ubiquinone biosynthesis in Stenotrophobium rhamnosiphilum

Class: Cofactor biosynthesis. Proteins placed by automatic annotation (unreviewed entries).

Member: 4-hydroxybenzoate polyprenyltransferase (EC 2.5.1.39). Genes: ubiA (CJD38_10375, A0A2T5MGJ7)
  all-trans-octaprenyl diphosphate + 4-hydroxybenzoate = 4-hydroxy-3-(all-trans-octaprenyl)benzoate + diphosphate [RHEA:27782]
Member: 2-methoxy-6-polyprenyl-1,4-benzoquinol methylase (EC 2.1.1.201); demethylmenaquinone methyltransferase (EC 2.1.1.163). Genes: ubiE (CJD38_15545, A0A2T5MCP9)
  a 2-methoxy-6-(all-trans-polyprenyl)benzene-1,4-diol + S-adenosyl-L-methionine = a 5-methoxy-2-methyl-3-(all-trans-polyprenyl)benzene-1,4-diol + S-adenosyl-L-homocysteine + H(+) [RHEA:28286]
  a 2-demethylmenaquinol + S-adenosyl-L-methionine = a menaquinol + S-adenosyl-L-homocysteine + H(+) [RHEA:42640]
Member: 3-demethylubiquinol 3-O-methyltransferase (EC 2.1.1.64); 2-polyprenyl-6-hydroxyphenol methylase (EC 2.1.1.222). Genes: ubiG (CJD38_12370, A0A2T5MES0)
  a 3-demethylubiquinol + S-adenosyl-L-methionine = a ubiquinol + S-adenosyl-L-homocysteine + H(+) [RHEA:44380]
  a 3-(all-trans-polyprenyl)benzene-1,2-diol + S-adenosyl-L-methionine = a 2-methoxy-6-(all-trans-polyprenyl)phenol + S-adenosyl-L-homocysteine + H(+) [RHEA:31411]
Member: 3-demethoxyubiquinol 3-hydroxylase (EC 1.14.99.60). Genes: coq7 (CJD38_00415, A0A2T5MJ86)
  a 5-methoxy-2-methyl-3-(all-trans-polyprenyl)benzene-1,4-diol + AH2 + O2 = a 3-demethylubiquinol + A + H2O [RHEA:50908]
Other members. Genes: CJD38_15535 (A0A2T5MCP8), ubiJ (CJD38_15540, A0A2T5MCR2), ubiK (CJD38_09050, A0A2T5MFY5), CJD38_03745 (A0A2T5MKX2), CJD38_03740 (A0A2T5MKX8)
